Fructose and mannose metabolism in Eggerthella lenta A2
Subsystem of AGORA2 Eggerthella lenta A2, a genome-scale metabolic model of Eggerthella lenta A2, version 2.01. It holds 8 reactions and 18 genes.

1. ATP:erythritol 4-phosphotransferase (ETLPT)
   ATP + Erythritol <-> ADP + D-Erythritol 4-phosphate  (cytosol)
   Genes: Eggerthella_lenta_A2.CDS.947 or Eggerthella_lenta_A2.CDS.947_CDS

2. D-Fructose 1-Phosphate D-Glyceraldehyde-3-Phosphate-Lyase (FBA2), EC 4.1.2.13
   D-Fructose 1-phosphate <-> Dihydroxyacetone phosphate + D-Glyceraldehyde  (cytosol)
   Genes: Eggerthella_lenta_A2.CDS.1146 or Eggerthella_lenta_A2.CDS.1146_CDS

3. Rhamnulose-1-phosphate aldolase (RMPA), EC 4.1.2.19
   L-Rhamnulose 1-phosphate <-> Dihydroxyacetone phosphate + (S)-lactaldehyde  (cytosol)
   Genes: Eggerthella_lenta_A2.CDS.1035 or Eggerthella_lenta_A2.CDS.1035_CDS

4. Fructose-2, 6-Bisphosphate 2-Phosphatase (FBP26), EC 3.1.3.46
   beta-D-fructofuranose 2,6-bisphosphate(4-) + H2O -> D-Fructose 6-phosphate + phosphate  (cytosol)
   Genes: Eggerthella_lenta_A2.CDS.262_CDS or Eggerthella_lenta_A2.CDS.262

5. sorbitol-6-phosphate dehydrogenase (SBTPD), EC 1.1.1.140
   NAD+ + D-Sorbitol 6-phosphate <-> D-Fructose 6-phosphate + H+ + NADH  (cytosol)
   Genes: (Eggerthella_lenta_A2.CDS.1249 or Eggerthella_lenta_A2.CDS.1249_CDS or Eggerthella_lenta_A2.CDS.1248_CDS or Eggerthella_lenta_A2.CDS.1248) or (Eggerthella_lenta_A2.CDS.1249_CDS or Eggerthella_lenta_A2.CDS.1249 or Eggerthella_lenta_A2.CDS.1248 or Eggerthella_lenta_A2.CDS.1248_CDS)

6. Mannose-1-Phosphate Guanylyltransferase (GDP) (MAN1PT2), EC 2.7.7.22
   GDP + H+ + D-Mannose 1-phosphate -> GDP-alpha-D-mannose(2-) + phosphate  (cytosol)
   Genes: (Eggerthella_lenta_A2.CDS.2600_CDS or Eggerthella_lenta_A2.CDS.2600) or (Eggerthella_lenta_A2.CDS.2600 or Eggerthella_lenta_A2.CDS.2600_CDS)

7. salicylaldehyde:NAD+ oxidoreductase (SCALDOR)
   H2O + NAD+ + Salicylaldehyde <-> 2 H+ + NADH + Salicylic acid, o-Hydroxybenzoic acid  (cytosol)
   Genes: Eggerthella_lenta_A2.CDS.2001 or Eggerthella_lenta_A2.CDS.2001_CDS

8. xylose isomerase (XYLI2), EC 5.3.1.5
   D-glucose <-> D-Fructose  (cytosol)
   Genes: Eggerthella_lenta_A2.CDS.215 or Eggerthella_lenta_A2.CDS.215_CDS